Organism: Hordeum vulgare
Source: MapMan bin assignment (PLAZA 5.0)

Genes assigned to this bin (6):
Horvu_MOREX_1H01G074100, Horvu_MOREX_1H01G539600, Horvu_MOREX_3H01G165900, Horvu_MOREX_3H01G377400, Horvu_MOREX_5H01G306900, Horvu_MOREX_5H01G650300

MapMan bin: Phytohormone action > cytokinin > biosynthesis > adenylate isopentenyltransferase
Identifier: 11.4.1.1
Parent bin: Phytohormone action > cytokinin > biosynthesis
